Glycolysis in Klenkia brasiliensis

Class: Carbohydrate degradation. Proteins placed by automatic annotation (unreviewed entries).

Sub-pathway: D-glyceraldehyde 3-phosphate and glycerone phosphate from D-glucose
Step 2 of 4: glucose-6-phosphate isomerase (EC 5.3.1.9). Genes: pgi (SAMN05660324_2275, A0A1G7T2G9)
  alpha-D-glucose 6-phosphate = beta-D-fructose 6-phosphate [RHEA:11816]
Step 3 of 4: 6-phosphofructokinase (EC 2.7.1.11). Genes: pfkA (SAMN05660324_3888, A0A1G7Y1H4)
  beta-D-fructose 6-phosphate + ATP = beta-D-fructose 1,6-bisphosphate + ADP + H(+) [RHEA:16109]
Step 4 of 4: fructose-bisphosphate aldolase (EC 4.1.2.13). Genes: SAMN05660324_1429 (A0A1G7QB68)
  beta-D-fructose 1,6-bisphosphate = D-glyceraldehyde 3-phosphate + dihydroxyacetone phosphate [RHEA:14729]

Sub-pathway: D-glyceraldehyde 3-phosphate from glycerone phosphate
Step 1 of 1: triose-phosphate isomerase (EC 5.3.1.1). Genes: tpiA (SAMN05660324_2264, A0A1G7T275)
  D-glyceraldehyde 3-phosphate = dihydroxyacetone phosphate [RHEA:18585]

Sub-pathway: pyruvate from D-glyceraldehyde 3-phosphate
Step 2 of 5: phosphoglycerate kinase (EC 2.7.2.3). Genes: pgk (SAMN05660324_2265, A0A1G7T1U4)
  (2R)-3-phosphoglycerate + ATP = (2R)-3-phospho-glyceroyl phosphate + ADP [RHEA:14801]
Step 3 of 5: phosphoglycerate mutase (2,3-diphosphoglycerate-dependent) (EC 5.4.2.11); phosphoglycerate mutase (2,3-diphosphoglycerate-independent) (EC 5.4.2.12). Genes: gpmA (SAMN05660324_1625, A0A1G7QUI7)
  (2R)-2-phosphoglycerate = (2R)-3-phosphoglycerate [RHEA:15901]
Step 4 of 5: phosphopyruvate hydratase (EC 4.2.1.11). Genes: eno (SAMN05660324_0341, A0A1G7LPK1)
  (2R)-2-phosphoglycerate = phosphoenolpyruvate + H2O [RHEA:10164]
Step 5 of 5: pyruvate kinase (EC 2.7.1.40). Genes: SAMN05660324_3048 (A0A1G7VFR6)
  pyruvate + ATP = phosphoenolpyruvate + ADP + H(+) [RHEA:18157]
